Target: DUSP10
Organism: Homo sapiens
Evidence: text mining, prediction, high-throughput screens or automatic expansion of pathway diagrams; not curated as such by hand
Identifier: Q9Y6W6
Protein name: Dual specificity protein phosphatase 10

Text-mined or predicted regulation:
Transcription factors without a cited paper, each regulates transcription of DUSP10: ARID3A, ATF1, ATF7, BATF, BCL11A, BCL6, BHLHE40, CEBPB, CEBPG, CREB1, CREB3, CREM, E2F7, EBF1, ELF3, ETV1, FOXK2, FOXM1, GATA1, GFI1B, GTF2B, HINFP, HMBOX1, HOXA9, IKZF1, IRF1, IRF4, IRF9, JUNB, KLF13, LEF1, LYL1, MAFG, MEF2A, MEF2C, MEIS1, MEIS2, MYB, NFE2, NFE2L2, NFIC, ONECUT1, PBX2, POU2F2, RBPJ, RELA, RUNX3, SMAD5, SP1, SPIB, SRF, STAT5A, STAT5B, TBP, TBX21, TCF12, TCF3, TCF4, TCF7, TERF1, TFAP4, YY1, ZBED1, ZNF175, ZNF318, ZNF584, ZNF589, ZNF639, ZNF644, ZNF766, ZNF83, ZNF92 [ReMap, DoRothEA confidence D]; CEBPA, FOS, GATA2, GATA3, RUNX1, SPI1, STAT1, TAL1 [PAZAR, ReMap, DoRothEA confidence B]; CTCF, ESR1, ETS1, FOXP1, HNF4A, PRDM14, TFAP2C [PAZAR, DoRothEA confidence D]; EP300, MAX [ENCODE-distal]; FOXA1 [ENCODE-proximal, PAZAR, DoRothEA confidence D]; JUN [ARACNe-GTEx, JASPAR, ReMap, DoRothEA confidence B]; JUND, KLF6 [ARACNe-GTEx, ReMap, DoRothEA confidence C]; NFYA, NFYB [ENCODE-proximal]; PAX5, SOX6 [JASPAR, ReMap, DoRothEA confidence C]